Organism: Trochodendron aralioides
Source: MapMan bin assignment (PLAZA 5.0)

Genes assigned to this bin (1):
- TAR636G0201

MapMan bin: DNA damage response > nucleotide excision repair (NER) > multi-functional TFIIh complex > core module > subunit SSL2/XPB
Identifier: 14.6.3.2.3
Parent bin: DNA damage response > nucleotide excision repair (NER) > multi-functional TFIIh complex > core module
